# Exopolysaccharide biosynthesis - Lactobacillus acidophilus La-14
KEGG pathway lad00543
Organism: Lactobacillus acidophilus La-14 (Prokaryotes > Bacteria > Bacilli > Lactobacillus)
Derived from the reference map by orthology, which does not show that the pathway is active here.
Class: Metabolism > Glycan biosynthesis and metabolism

Genes
- LA14_0695: Undecaprenyl-phosphate N-acetylglucosaminyl 1-phosphate transferase [K02851; EC 2.7.8.33, 2.7.8.35]
- LA14_1414: Dolichol-phosphate mannosyltransferase in lipid-linked oligosaccharide synthesis cluster [K11936; EC 2.4.1.-]
